Organism: Setaria italica
Source: MapMan bin assignment (PLAZA 5.0)

Genes assigned to this bin (2):
- Seita.1G220500
- Seita.9G577800

MapMan bin: Coenzyme metabolism > tetrahydrofolate metabolism > tetrahydrofolate deformylase (PURU)
Identifier: 7.5.9
Parent bin: Coenzyme metabolism > tetrahydrofolate metabolism
